Peptide metabolism in Phascolarctos cinereus
Subsystem of 38626 (GEMsforTrophicLevels), a genome-scale metabolic model of Phascolarctos cinereus. It holds 242 reactions.

reaction | equation | compartment | EC | gene rule | PMID
Metabolism (Formation/Degradation) of AlaArgCys | 2 H2O + Alanyl-Arginyl-Cysteine <=> alanine + arginine + cysteine | cytosol | - | - | -
Metabolism (Formation/Degradation) of AlaArgGly | 2 H2O + Alanyl-Arginyl-Glycine <=> alanine + arginine + glycine | cytosol | - | - | -
Metabolism (Formation/Degradation) of AlaAsnLeu | 2 H2O + Alanyl-Asparaginyl-Leucine <=> alanine + asparagine + leucine | cytosol | - | - | -
Metabolism (Formation/Degradation) of AlaGlyLys | 2 H2O + Alanyl-Glycyl-Lysine <=> alanine + glycine + lysine | cytosol | - | - | -
Metabolism (Formation/Degradation) of AlaHisAla | 2 H2O + Alanyl-Histidyl-Alanine <=> 2 alanine + histidine | cytosol | - | - | -
Metabolism (Formation/Degradation) of AlaLysThr | 2 H2O + Alanyl-Lysine-Threonine <=> alanine + lysine + threonine | cytosol | - | - | -
Metabolism (Formation/Degradation) of ArgAlaPhe | 2 H2O + Arginyl-Alanine-Phenylalanine <=> alanine + arginine + phenylalanine | cytosol | - | - | -
Metabolism (Formation/Degradation) of ArgAlaThr | 2 H2O + Arginyl-Alanyl-Threonine <=> alanine + arginine + threonine | cytosol | - | - | -
Metabolism (Formation/Degradation) of AspAlaArg | 2 H2O + Asparaginyl-Alanyl-Arginine <=> alanine + arginine + aspartate | cytosol | - | - | -
Metabolism (Formation/Degradation) of GluTrpAla | 2 H2O + Glutamyl-Tryptophanyl-Alanine <=> alanine + glutamate + tryptophan | cytosol | - | - | -
Metabolism (Formation/Degradation) of HisGlnAla | 2 H2O + Histidyl-Glutaminyl-Alanine <=> alanine + glutamine + histidine | cytosol | - | - | -
Metabolism (Formation/Degradation) of HisLysAla | 2 H2O + Histidyl-Lysyl-Alanine <=> alanine + histidine + lysine | cytosol | - | - | -
Metabolism (Formation/Degradation) of LeuAlaArg | 2 H2O + Leucyl-Alanyl-Arginine <=> alanine + arginine + leucine | cytosol | - | - | -
Metabolism (Formation/Degradation) of PheLysAla | 2 H2O + Phenylalanyl-Lysyl-Alanine <=> alanine + lysine + phenylalanine | cytosol | - | - | -
Metabolism (Formation/Degradation) of SerArgAla | 2 H2O + Seryl-Arginyl-Alanine <=> alanine + arginine + serine | cytosol | - | - | -
Metabolism (Formation/Degradation) of TrpAlaPro | 2 H2O + Tryptophanyl-Alanyl-Proline <=> alanine + proline + tryptophan | cytosol | - | - | -
Metabolism (Formation/Degradation) of TrpArgAla | 2 H2O + Tryptophanyl-Arginyl-Alanine <=> alanine + arginine + tryptophan | cytosol | - | - | -
Metabolism (Formation/Degradation) of TyrAla | H2O + Tyrosyl-Alanine <=> alanine + tyrosine | cytosol | - | - | -
Metabolism (Formation/Degradation) of TyrAlaPhe | 2 H2O + Tyrosyl-Alaninyl-Phenylalanine <=> alanine + phenylalanine + tyrosine | cytosol | - | - | -
Metabolism (Formation/Degradation) of ArgLeuPhe | 2 H2O + Arginyl-Leucyl-Phenylalanine <=> arginine + leucine + phenylalanine | cytosol | - | - | -
Metabolism (Formation/Degradation) of ArgAlaAla | arginine + D-alanyl-D-alanine <=> H2O + Arginyl-Alanyl-Alanine | cytosol | - | - | -
Metabolism (Formation/Degradation) of ArgArg | H2O + Arginyl-Arginine <=> 2 arginine | cytosol | - | - | -
Metabolism (Formation/Degradation) of ArgArgLys | 2 H2O + Arginyl-Arginyl-Lysine <=> 2 arginine + lysine | cytosol | - | - | -
Metabolism (Formation/Degradation) of ArgArgMet | 2 H2O + Arginyl-Arginyl-Metheonine <=> 2 arginine + methionine | cytosol | - | - | -
Metabolism (Formation/Degradation) of ArgCysGly | 2 H2O + Arginyl-Cystinyl-Glycine <=> arginine + cysteine + glycine | cytosol | - | - | -
Metabolism (Formation/Degradation) of ArgCysSer | 2 H2O + Arginyl-Cystinyl-Serine <=> arginine + cysteine + serine | cytosol | - | - | -
Metabolism (Formation/Degradation) of ArgGluGlu | 2 H2O + Arginyl-Glutamyl-Glutamate <=> arginine + 2 glutamate | cytosol | - | - | -
Metabolism (Formation/Degradation) of ArgGluPro | 2 H2O + Arginyl-Glutamyl-Proline <=> arginine + glutamate + proline | cytosol | - | - | -
Metabolism (Formation/Degradation) of ArgGlyGly | arginine + Glycyl-Glycine <=> H2O + Arginyl-Glycyl-Glycine | cytosol | - | - | -
Metabolism (Formation/Degradation) of ArgHisThr | 2 H2O + Arginyl-Histidyl-Threonine <=> arginine + histidine + threonine | cytosol | - | - | -
Metabolism (Formation/Degradation) of ArgLysAsp | 2 H2O + Arginyl-Lysyl-Aspartate <=> arginine + aspartate + lysine | cytosol | - | - | -
Metabolism (Formation/Degradation) of ArgPheArg | 2 H2O + Arginyl-Phenylalanine-Arginine <=> 2 arginine + phenylalanine | cytosol | - | - | -
Metabolism (Formation/Degradation) of ArgProMet | 2 H2O + Arginyl-Prolyl-Methionine <=> arginine + methionine + proline | cytosol | - | - | -
Metabolism (Formation/Degradation) of ArgProThr | 2 H2O + Arginyl-Prolyl-Threonine <=> arginine + proline + threonine | cytosol | - | - | -
Metabolism (Formation/Degradation) of ArgSerSer | 2 H2O + Arginyl-Seryl-Serine <=> arginine + 2 serine | cytosol | - | - | -
Metabolism (Formation/Degradation) of ArgtyrVal | 2 H2O + Argtyrval <=> arginine + tyrosine + valine | cytosol | - | - | -
Metabolism (Formation/Degradation) of ArgValCys | 2 H2O + Arginyl-Valyl-Cysteine <=> arginine + cysteine + valine | cytosol | - | - | -
Metabolism (Formation/Degradation) of ArgValTrp | 2 H2O + Arginyl-Valyl-Tryptophan <=> arginine + tryptophan + valine | cytosol | - | - | -
Metabolism (Formation/Degradation) of AsnAsnArg | 2 H2O + Asparaginyl-Asparaginyl-Arginine <=> arginine + 2 asparagine | cytosol | - | - | -
Metabolism (Formation/Degradation) of GluArgLeu | 2 H2O + Glutaminyl-Arginyl-Leucine <=> arginine + glutamate + leucine | cytosol | - | - | -
Metabolism (Formation/Degradation) of HisArgCys | 2 H2O + Histidyl-Arginyl-Cysteine <=> arginine + cysteine + histidine | cytosol | - | - | -
Metabolism (Formation/Degradation) of HisArgSer | 2 H2O + Histidyl-Arginyl-Serine <=> arginine + histidine + serine | cytosol | - | - | -
Metabolism (Formation/Degradation) of HisPheArg | 2 H2O + Histidyl-Phenylalanyl-Arginine <=> arginine + histidine + phenylalanine | cytosol | - | - | -
Metabolism (Formation/Degradation) of IleArgIle | 2 H2O + Isoleucyl-Arginyl-Isoleucine <=> arginine + 2 isoleucine | cytosol | - | - | -
Metabolism (Formation/Degradation) of IleGlyArg | 2 H2O + Isolecyl-Glycyl-Arginine <=> arginine + glycine + isoleucine | cytosol | - | - | -
Metabolism (Formation/Degradation) of IleSerArg | 2 H2O + Isolecyl-Seryl-Arginine <=> arginine + isoleucine + serine | cytosol | - | - | -
Metabolism (Formation/Degradation) of LeuProArg | 2 H2O + Leucyl-Prolyl-Arginine <=> arginine + leucine + proline | cytosol | - | - | -
Metabolism (Formation/Degradation) of LeuTrpArg | 2 H2O + Leucyl-Tryptophanyl-Arginine <=> arginine + leucine + tryptophan | cytosol | - | - | -
Metabolism (Formation/Degradation) of LysArgLeu | H+ + 2 H2O + Lysyl-Arginyl-Leucine <=> arginine + leucine + lysine | cytosol | - | - | -
Metabolism (Formation/Degradation) of LysTrpArg | 2 H2O + Lysyl-Tryptophanyl-Arginine <=> arginine + lysine + tryptophan | cytosol | - | - | -
Metabolism (Formation/Degradation) of MetArgLeu | 2 H2O + Methionyl-Arginyl-Leucine <=> arginine + leucine + methionine | cytosol | - | - | -
Metabolism (Formation/Degradation) of MetGlyArg | 2 H2O + Methionyl-Glycyl-Arginine <=> arginine + glycine + methionine | cytosol | - | - | -
Metabolism (Formation/Degradation) of MetPheArg | 2 H2O + Methionyl-Phenylalanyl-Arginine <=> arginine + methionine + phenylalanine | cytosol | - | - | -
Metabolism (Formation/Degradation) of PheProArg | 2 H2O + Phenylalanyl-Prolyl-Arginine <=> arginine + phenylalanine + proline | cytosol | - | - | -
Metabolism (Formation/Degradation) of ProArgAsp | 2 H2O + Prolyl-Arginyl-Aspartate <=> arginine + aspartate + proline | cytosol | - | - | -
Metabolism (Formation/Degradation) of ProArgCys | 2 H2O + Prolyl-Arginyl-Cysteine <=> arginine + cysteine + proline | cytosol | - | - | -
Metabolism (Formation/Degradation) of ProLeuArg | 2 H2O + Prolyl-Leucyl-Arginine <=> arginine + leucine + proline | cytosol | - | - | -
Metabolism (Formation/Degradation) of ProProArg | 2 H2O + Prolyl-Prolyl-Arginine <=> arginine + 2 proline | cytosol | - | - | -
Metabolism (Formation/Degradation) of SerArgTrp | 2 H2O + Seryl-Arginyl-Tryptophan <=> arginine + serine + tryptophan | cytosol | - | - | -
Metabolism (Formation/Degradation) of SerCysArg | 2 H2O + Seryl-Cysteinyl-Arginine <=> arginine + cysteine + serine | cytosol | - | - | -
Metabolism (Formation/Degradation) of ThrArgtyr | 2 H2O + Threonyl-Arginyl-Tyrosine <=> arginine + threonine + tyrosine | cytosol | - | - | -
Metabolism (Formation/Degradation) of ThrIleArg | 2 H2O + Threonyl-Isoleucyl-Arginine <=> arginine + isoleucine + threonine | cytosol | - | - | -
Metabolism (Formation/Degradation) of ThrMetArg | 2 H2O + Threonyl-Methionyl-Arginine <=> arginine + methionine + threonine | cytosol | - | - | -
Metabolism (Formation/Degradation) of ThrPheArg | 2 H2O + Threonyl-Phenylalanyl-Arginine <=> arginine + phenylalanine + threonine | cytosol | - | - | -
Metabolism (Formation/Degradation) of ThrSerArg | 2 H2O + Threonyl-Seryl-Arginine <=> arginine + serine + threonine | cytosol | - | - | -
Metabolism (Formation/Degradation) of ThrThrArg | 2 H2O + Threonyl-Threonyl-Arginine <=> arginine + 2 threonine | cytosol | - | - | -
Metabolism (Formation/Degradation) of TrpMetArg | 2 H2O + Tryptophanyl-Methionyl-Arginine <=> arginine + methionine + tryptophan | cytosol | - | - | -
Metabolism (Formation/Degradation) of TyrArgGlu | 2 H2O + Tyrosyl-Arginyl-Glutamate <=> arginine + glutamate + tyrosine | cytosol | - | - | -
Metabolism (Formation/Degradation) of TyrArgSer | 2 H2O + Tyrosyl-Arginyl-Serine <=> arginine + serine + tyrosine | cytosol | - | - | -
Metabolism (Formation/Degradation) of TyrAspArg | 2 H2O + Tyrosyl-Aspartyl-Arginine <=> arginine + aspartate + tyrosine | cytosol | - | - | -
Metabolism (Formation/Degradation) of TyrLeuArg | 2 H2O + Tyrosyl-Leucyl-Arginine <=> arginine + leucine + tyrosine | cytosol | - | - | -
Metabolism (Formation/Degradation) of ValArgGly | 2 H2O + Valyl-Arginyl-Glycine <=> arginine + glycine + valine | cytosol | - | - | -
Metabolism (Formation/Degradation) of ValPheArg | 2 H2O + Valyl-Phenylalanyl-Arginine <=> arginine + phenylalanine + valine | cytosol | - | - | -
Metabolism (Formation/Degradation) of ValSerArg | 2 H2O + Valyl-Seryl-Arginine <=> arginine + serine + valine | cytosol | - | - | -
Metabolism (Formation/Degradation) of CysSerMet | 2 H2O + Cystyl-Seryl-Methionine <=> cysteine + methionine + serine | cytosol | - | - | -
Metabolism (Formation/Degradation) of AsnCysCys | 2 H2O + Asparaginyl-Cysteinyl-Cysteine <=> asparagine + 2 cysteine | cytosol | - | - | -
Metabolism (Formation/Degradation) of AsnMetPro | 2 H2O + Asparaginyl-Methionyl-Proline <=> asparagine + methionine + proline | cytosol | - | - | -
Metabolism (Formation/Degradation) of AsnPheAsp | 2 H2O + Asparaginyl-Phenylalanyl-Aspartate <=> asparagine + aspartate + phenylalanine | cytosol | - | - | -
Metabolism (Formation/Degradation) of AsnPheCys | 2 H2O + Asparaginyl-Phenylalanyl-Cysteine <=> asparagine + cysteine + phenylalanine | cytosol | - | - | -
Metabolism (Formation/Degradation) of AsntyrGly | 2 H2O + Asparaginyl-Tyrosyl-Glycine <=> asparagine + glycine + tyrosine | cytosol | - | - | -
Metabolism (Formation/Degradation) of AsntyrPhe | 2 H2O + Asparaginyl-Tyrosyl-Phenylalanine <=> asparagine + phenylalanine + tyrosine | cytosol | - | - | -
Metabolism (Formation/Degradation) of AsntyrThr | 2 H2O + Asparaginyl-Tyrosyl-Threonine <=> asparagine + threonine + tyrosine | cytosol | - | - | -
Metabolism (Formation/Degradation) of AspAsnGlu | 2 H2O + Aspartyl-Asparaginyl-Glutamate <=> asparagine + aspartate + glutamate | cytosol | - | - | -
Metabolism (Formation/Degradation) of AspValAsn | 2 H2O + Aspartyl-Valyl-Asparagine <=> asparagine + aspartate + valine | cytosol | - | - | -
Metabolism (Formation/Degradation) of CysAsnMet | 2 H2O + Cystyl-Asparaginyl-Methionine <=> asparagine + cysteine + methionine | cytosol | - | - | -
Metabolism (Formation/Degradation) of CystyrAsn | 2 H2O + Cystyl-Tyrosyl-Asparagine <=> asparagine + cysteine + tyrosine | cytosol | - | - | -
Metabolism (Formation/Degradation) of GlnAsnGln | 2 H2O + Glutaminyl-Asparaginyl-Glutamine <=> asparagine + 2 glutamine | cytosol | - | - | -
Metabolism (Formation/Degradation) of GluAsnLeu | 2 H2O + Glutaminyl-Asparaginyl-Leucine <=> asparagine + glutamate + leucine | cytosol | - | - | -
Metabolism (Formation/Degradation) of GlyHisAsn | 2 H2O + Glycyl-Histidyl-Asparagine <=> asparagine + glycine + histidine | cytosol | - | - | -
Metabolism (Formation/Degradation) of IleAsnHis | 2 H2O + Isoleucyl-Asparaginyl-Histidine <=> asparagine + histidine + isoleucine | cytosol | - | - | -
Metabolism (Formation/Degradation) of LeuAsnAsp | 2 H2O + Leucyl-Asparaginyl-Aspartate <=> asparagine + aspartate + leucine | cytosol | - | - | -
Metabolism (Formation/Degradation) of MetAsntyr | 2 H2O + Methionyl-Asparaginyl-Tyrosine <=> asparagine + methionine + tyrosine | cytosol | - | - | -
Metabolism (Formation/Degradation) of PheAsnMet | 2 H2O + Phenylalanyl-Asparaginyl-Methionine <=> asparagine + methionine + phenylalanine | cytosol | - | - | -
Metabolism (Formation/Degradation) of PhePheAsn | 2 H2O + Phenylalanyl-Phenylalaninyl-Asparagine <=> asparagine + 2 phenylalanine | cytosol | - | - | -
Metabolism (Formation/Degradation) of ProAsnCys | 2 H2O + Prolyl-Asparaginyl-Cysteine <=> asparagine + cysteine + proline | cytosol | - | - | -
Metabolism (Formation/Degradation) of ThrAsntyr | 2 H2O + Threonyl-Asparaginyl-Tyrosine <=> asparagine + threonine + tyrosine | cytosol | - | - | -
Metabolism (Formation/Degradation) of ValHisAsn | 2 H2O + Valyl-Histidyl-Asparagine <=> asparagine + histidine + valine | cytosol | - | - | -
Metabolism (Formation/Degradation) of AspHisCys | 2 H2O + Aspartyl-Histidyl-Cysteine <=> aspartate + cysteine + histidine | cytosol | - | - | -
Metabolism (Formation/Degradation) of AspGlu | H2O + Aspartyl-Glutamate <=> aspartate + glutamate | cytosol | - | - | -
Metabolism (Formation/Degradation) of AspGluPro | 2 H2O + Aspartyl-Glutamyl-Proline <=> aspartate + glutamate + proline | cytosol | - | - | -
Metabolism (Formation/Degradation) of AspGluTrp | 2 H2O + Aspartyl-Glutamyl-Tryptophan <=> aspartate + glutamate + tryptophan | cytosol | - | - | -
Metabolism (Formation/Degradation) of AspHisPro | 2 H2O + Aspartyl-Histidyl-Proline <=> aspartate + histidine + proline | cytosol | - | - | -
Metabolism (Formation/Degradation) of AspLysGlu | 2 H2O + Aspartyl-Lysyl-Glutamate <=> aspartate + glutamate + lysine | cytosol | - | - | -
Metabolism (Formation/Degradation) of AspLysHis | 2 H2O + Aspartyl-Lysyl-Histidine <=> aspartate + histidine + lysine | cytosol | - | - | -
Metabolism (Formation/Degradation) of AspMetAsp | 2 H2O + Aspartyl-Methionyl-Aspartate <=> 2 aspartate + methionine | cytosol | - | - | -
Metabolism (Formation/Degradation) of AspProLys | 2 H2O + Aspartyl-Prolyl-Lysine <=> aspartate + lysine + proline | cytosol | - | - | -
Metabolism (Formation/Degradation) of CysAspPhe | 2 H2O + Cystyl-Aspartyl-Phenylalanine <=> aspartate + cysteine + phenylalanine | cytosol | - | - | -
Metabolism (Formation/Degradation) of HisAsp | H2O + Histidyl-Aspartate <=> aspartate + histidine | cytosol | - | - | -
Metabolism (Formation/Degradation) of IleAsp | H2O + Isolecyl-Aspartate <=> aspartate + isoleucine | cytosol | - | - | -
Metabolism (Formation/Degradation) of LeuAspLys | 2 H2O + Leucyl-Aspartyl-Lysine <=> aspartate + leucine + lysine | cytosol | - | - | -
Metabolism (Formation/Degradation) of PheAsp | H2O + Phenylalanyl-Aspartate <=> aspartate + phenylalanine | cytosol | - | - | -
Metabolism (Formation/Degradation) of PheLeuAsp | 2 H2O + Phenylalanyl-Leucyl-Aspartate <=> aspartate + leucine + phenylalanine | cytosol | - | - | -
Metabolism (Formation/Degradation) of TrpAspAsp | 2 H2O + Tryptophanyl-Aspartyl-Aspartate <=> 2 aspartate + tryptophan | cytosol | - | - | -
Metabolism (Formation/Degradation) of TrpValAsp | 2 H2O + Tryptophanyl-Valyl-Aspartate <=> aspartate + tryptophan + valine | cytosol | - | - | -
Metabolism (Formation/Degradation) of TrpGlyAsp | 2 H2O + Tryptophanyl-Glycyl-Aspartate <=> aspartate + glycine + tryptophan | cytosol | - | - | -
Metabolism (Formation/Degradation) of GlyHisLys | 2 H2O + Glycyl-Histidyl-Lysine <=> glycine + histidine + lysine | cytosol | - | - | -
Metabolism (Formation/Degradation) of GlyLysCys | 2 H2O + Glycyl-Lysyl-Cysteine <=> cysteine + glycine + lysine | cytosol | - | - | -
Metabolism (Formation/Degradation) of CysCys | H2O + Cystyl-Cysteine <=> 2 cysteine | cytosol | - | - | -
Metabolism (Formation/Degradation) of CysGlnMet | 2 H2O + Cystyl-Glutaminyl-Methionine <=> cysteine + glutamine + methionine | cytosol | - | - | -
Metabolism (Formation/Degradation) of CysGluHis | 2 H2O + Cystyl-Glutamyl-Histidine <=> cysteine + glutamate + histidine | cytosol | - | - | -
Metabolism (Formation/Degradation) of CysGluTrp | 2 H2O + Cystyl-Glutamyl-Tryptophan <=> cysteine + glutamate + tryptophan | cytosol | - | - | -
Metabolism (Formation/Degradation) of CysLeuThr | 2 H2O + Cystyl-Leucyl-Threonine <=> cysteine + leucine + threonine | cytosol | - | - | -
Metabolism (Formation/Degradation) of HisCysCys | 2 H2O + Histidyl-Cystyl-Cysteine <=> 2 cysteine + histidine | cytosol | - | - | -
Metabolism (Formation/Degradation) of LysCysHis | 2 H2O + Lysyl-Cysteinyl-Histidine <=> cysteine + histidine + lysine | cytosol | - | - | -
Metabolism (Formation/Degradation) of ProCys | H2O + Prolyl-Cysteine <=> cysteine + proline | cytosol | - | - | -
Metabolism (Formation/Degradation) of TyrCysGly | 2 H2O + Tyrosyl-Cysteinyl-Glycine <=> cysteine + glycine + tyrosine | cytosol | - | - | -
Metabolism (Formation/Degradation) of TyrCysThr | 2 H2O + Tyrosyl-Cysteinyl-Threonine <=> cysteine + threonine + tyrosine | cytosol | - | - | -
Metabolism (Formation/Degradation) of GluThr | H2O + Glutamyl-Threonine <=> glutamate + threonine | cytosol | - | - | -
Metabolism (Formation/Degradation) of GlnProGlu | 2 H2O + Glutaminyl-Prolyl-Glutamate <=> glutamate + glutamine + proline | cytosol | - | - | -
Metabolism (Formation/Degradation) of GlnTrpGlu | 2 H2O + Glutaminyl-Tryptophanyl-Glutamate <=> glutamate + glutamine + tryptophan | cytosol | - | - | -
Metabolism (Formation/Degradation) of GluGlu | H2O + Glutamyl-Glutamate <=> 2 glutamate | cytosol | - | - | -
Metabolism (Formation/Degradation) of GluIleLys | 2 H2O + Glutamyl-Isoleucyl-Lysine <=> glutamate + isoleucine + lysine | cytosol | - | - | -
Metabolism (Formation/Degradation) of GluLeu | H2O + Glutamyl-Leucine <=> glutamate + leucine | cytosol | - | - | -
Metabolism (Formation/Degradation) of GluMet | H2O + Glutamyl-Methionine <=> glutamate + methionine | cytosol | - | - | -
Metabolism (Formation/Degradation) of GluMetHis | 2 H2O + Glutamyl-Methioninyl-Histidine <=> glutamate + histidine + methionine | cytosol | - | - | -
Metabolism (Formation/Degradation) of GluThrLys | 2 H2O + Glutamyl-Threonyl-Lysine <=> glutamate + lysine + threonine | cytosol | - | - | -
Metabolism (Formation/Degradation) of HisGlu | H2O + Histidyl-Glutamate <=> glutamate + histidine | cytosol | - | - | -
Metabolism (Formation/Degradation) of HisGluGln | 2 H2O + Histidyl-Glutamyl-Glutamine <=> glutamate + glutamine + histidine | cytosol | - | - | -
Metabolism (Formation/Degradation) of HisLysGlu | 2 H2O + Histidyl-Lysyl-Glutamate <=> glutamate + histidine + lysine | cytosol | - | - | -
Metabolism (Formation/Degradation) of IleGlnGlu | 2 H2O + Isolecyl-Glutaminyl-Glutamate <=> glutamate + glutamine + isoleucine | cytosol | - | - | -
Metabolism (Formation/Degradation) of LysGluGlu | 2 H2O + Lysyl-Glutamyl-Glutamate <=> 2 glutamate + lysine | cytosol | - | - | -
Metabolism (Formation/Degradation) of ProGluLys | 2 H2O + Prolyl-Glutamatsyl-Lysine <=> glutamate + lysine + proline | cytosol | - | - | -
Metabolism (Formation/Degradation) of SerGlyGlu | 2 H2O + Seryl-Glycyl-Glutamate <=> glutamate + glycine + serine | cytosol | - | - | -
Metabolism (Formation/Degradation) of ThrGlnGlu | 2 H2O + Threonyl-Glutaminyl-Glutamate <=> glutamate + glutamine + threonine | cytosol | - | - | -
Metabolism (Formation/Degradation) of TrpGluGly | 2 H2O + Tryptophanyl-Glutamyl-Glycine <=> glutamate + glycine + tryptophan | cytosol | - | - | -
Metabolism (Formation/Degradation) of TrpGluLeu | 2 H2O + Tryptophanyl-Glutamyl-Leucine <=> glutamate + leucine + tryptophan | cytosol | - | - | -
Metabolism (Formation/Degradation) of TrpGluPro | 2 H2O + Tryptophanyl-Glutamyl-Proline <=> glutamate + proline + tryptophan | cytosol | - | - | -
Metabolism (Formation/Degradation) of TrpGlutyr | 2 H2O + Tryptophanyl-Glutamyl-Tyrosine <=> glutamate + tryptophan + tyrosine | cytosol | - | - | -
Metabolism (Formation/Degradation) of TrpThrGlu | 2 H2O + Tryptophanyl-Threonyl-Glutamate <=> glutamate + threonine + tryptophan | cytosol | - | - | -
Metabolism (Formation/Degradation) of TyrGlu | H2O + Tyrosyl-Glutamate <=> glutamate + tyrosine | cytosol | - | - | -
Metabolism (Formation/Degradation) of GlntyrLeu | 2 H2O + Glutaminyl-Tyrosyl-Leucine <=> glutamine + leucine + tyrosine | cytosol | - | - | -
Metabolism (Formation/Degradation) of GlnHisHis | 2 H2O + Glutaminyl-Histidyl-Histidine <=> glutamine + 2 histidine | cytosol | - | - | -
Metabolism (Formation/Degradation) of GlnHisLys | 2 H2O + Glutaminyl-Histidyl-Lysine <=> glutamine + histidine + lysine | cytosol | - | - | -
Metabolism (Formation/Degradation) of GlnLysLys | 2 H2O + Glutaminyl-Lysyl-Lysine <=> glutamine + 2 lysine | cytosol | - | - | -
Metabolism (Formation/Degradation) of GlnLysTrp | 2 H2O + Glutaminyl-Lysyl-Tryptophan <=> glutamine + lysine + tryptophan | cytosol | - | - | -
Metabolism (Formation/Degradation) of HisMetGln | 2 H2O + Histidyl-Methionyl-Glutamine <=> glutamine + histidine + methionine | cytosol | - | - | -
Metabolism (Formation/Degradation) of LysGlnPhe | 2 H2O + Lysyl-Glutaminyl-Phenylalanine <=> glutamine + lysine + phenylalanine | cytosol | - | - | -
Metabolism (Formation/Degradation) of MetGlntyr | 2 H2O + Methionyl-Glutaminyl-Tyrosine <=> glutamine + methionine + tyrosine | cytosol | - | - | -
Metabolism (Formation/Degradation) of PheGlnPhe | 2 H2O + Phenylalanyl-Glutaminyl-Phenylalanine <=> glutamine + 2 phenylalanine | cytosol | - | - | -
Metabolism (Formation/Degradation) of PhetyrGln | 2 H2O + Phenylalanyl-Tyrosinyl-Glutamine <=> glutamine + phenylalanine + tyrosine | cytosol | - | - | -
Metabolism (Formation/Degradation) of ProGlnPro | 2 H2O + Prolyl-Glutaminyl-Proline <=> glutamine + 2 proline | cytosol | - | - | -
Metabolism (Formation/Degradation) of ProValGln | 2 H2O + Prolyl-Valyl-Glutamine <=> glutamine + proline + valine | cytosol | - | - | -
Metabolism (Formation/Degradation) of ThrGlntyr | 2 H2O + Threonyl-Glutaminyl-Tyrosine <=> glutamine + threonine + tyrosine | cytosol | - | - | -
Metabolism (Formation/Degradation) of TrpGlnGln | 2 H2O + Tryptophanyl-Glutaminyl-Glutamine <=> 2 glutamine + tryptophan | cytosol | - | - | -
Metabolism (Formation/Degradation) of TrptyrGln | 2 H2O + Tryptophanyl-Tyrosyl-Glutamine <=> glutamine + tryptophan + tyrosine | cytosol | - | - | -
Metabolism (Formation/Degradation) of HisTrpHis | 2 H2O + Histidyl-Tryptophanyl-Histidine <=> 2 histidine + tryptophan | cytosol | - | - | -
Metabolism (Formation/Degradation) of GlyValHis | 2 H2O + Glycyl-Valyl-Histidine <=> glycine + histidine + valine | cytosol | - | - | -
Metabolism (Formation/Degradation) of GlyLysPhe | 2 H2O + Glycyl-Lysyl-Phenylalanine <=> glycine + lysine + phenylalanine | cytosol | - | - | -
Metabolism (Formation/Degradation) of GlytyrLys | 2 H2O + Glycyl-Tyrosyl-Lysine <=> glycine + lysine + tyrosine | cytosol | - | - | -
Metabolism (Formation/Degradation) of HisGlyLys | 2 H2O + Histidyl-Lysyl-Lysine <=> glycine + histidine + lysine | cytosol | - | - | -
Metabolism (Formation/Degradation) of TrpGlyVal | 2 H2O + Tryptophanyl-Glycyl-Valine <=> glycine + tryptophan + valine | cytosol | - | - | -
Metabolism (Formation/Degradation) of IleTrptyr | 2 H2O + Isolecyl-Tryptophanyl-Tyrosine <=> isoleucine + tryptophan + tyrosine | cytosol | - | - | -
Metabolism (Formation/Degradation) of HisLysIle | 2 H2O + Histidyl-Lysyl-Isoleucine <=> histidine + isoleucine + lysine | cytosol | - | - | -
Metabolism (Formation/Degradation) of HisHisLys | 2 H2O + Histidyl-Histidyl-Lysine <=> 2 histidine + lysine | cytosol | - | - | -
Metabolism (Formation/Degradation) of HisLysThr | 2 H2O + Histidyl-Lysyl-Threonine <=> histidine + lysine + threonine | cytosol | - | - | -
Metabolism (Formation/Degradation) of HisLysVal | 2 H2O + Histidyl-Lysyl-Valine <=> histidine + lysine + valine | cytosol | - | - | -
Metabolism (Formation/Degradation) of HisMet | H2O + Histidyl-Methionine <=> histidine + methionine | cytosol | - | - | -
Metabolism (Formation/Degradation) of HisProLys | 2 H2O + Histidyl-Prolyl-Lysine <=> histidine + lysine + proline | cytosol | - | - | -
Metabolism (Formation/Degradation) of MetHisLys | 2 H2O + Methionyl-Histidyl-Lysine <=> histidine + lysine + methionine | cytosol | - | - | -
Metabolism (Formation/Degradation) of PheLeuHis | 2 H2O + Phenylalanyl-Leucyl-Histidine <=> histidine + leucine + phenylalanine | cytosol | - | - | -
Metabolism (Formation/Degradation) of ProHis | H2O + Prolyl-Histidine <=> histidine + proline | cytosol | - | - | -
Metabolism (Formation/Degradation) of ProHistyr | 2 H2O + Prolyl-Histidyl-Tyrosine <=> H+ + histidine + proline + tyrosine | cytosol | - | - | -
Metabolism (Formation/Degradation) of SerLysHis | 2 H2O + Seryl-Lysyl-Histidine <=> histidine + lysine + serine | cytosol | - | - | -
Metabolism (Formation/Degradation) of SerTrpHis | 2 H2O + Seryl-Tryptophanyl-Histidine <=> histidine + serine + tryptophan | cytosol | - | - | -
Metabolism (Formation/Degradation) of ThrHisHis | 2 H2O + Threonyl-Histidinyl-Histidine <=> 2 histidine + threonine | cytosol | - | - | -
Metabolism (Formation/Degradation) of TrpHisMet | 2 H2O + Tryptophanyl-Histidyl-Methionine <=> histidine + methionine + tryptophan | cytosol | - | - | -
Metabolism (Formation/Degradation) of MetMetIle | 2 H2O + Methionyl-Methionyl-Isoleucine <=> isoleucine + 2 methionine | cytosol | - | - | -
Metabolism (Formation/Degradation) of IleProLys | 2 H2O + Isolecyl-Prolyl-Lysine <=> isoleucine + lysine + proline | cytosol | - | - | -
Metabolism (Formation/Degradation) of LysPheIle | 2 H2O + Lysyl-Phenylalanyl-Isoleucine <=> isoleucine + lysine + phenylalanine | cytosol | - | - | -
Metabolism (Formation/Degradation) of LystyrIle | 2 H2O + Lysyl-Tyrosyl-Isoleucine <=> isoleucine + lysine + tyrosine | cytosol | - | - | -
Metabolism (Formation/Degradation) of TrpIleLys | 2 H2O + Tryptophanyl-Isoleucyl-Lysine <=> isoleucine + lysine + tryptophan | cytosol | - | - | -
Metabolism (Formation/Degradation) of TrpIleTrp | 2 H2O + Tryptophanyl-Isoleucyl-Tryptophan <=> isoleucine + 2 tryptophan | cytosol | - | - | -
Metabolism (Formation/Degradation) of TrpThrIle | 2 H2O + Tryptophanyl-Threonyl-Isoleucine <=> isoleucine + threonine + tryptophan | cytosol | - | - | -
Metabolism (Formation/Degradation) of PhePheThr | 2 H2O + Phenylalanyl-Phenylalaninyl-Threonine <=> 2 phenylalanine + threonine | cytosol | - | - | -
Metabolism (Formation/Degradation) of LysValPhe | 2 H2O + Lysyl-Valyl-Phenylalanine <=> lysine + phenylalanine + valine | cytosol | - | - | -
Metabolism (Formation/Degradation) of LysLysLys | 2 H2O + Lysyl-Lysyl-Lysine <=> 3 lysine | cytosol | - | - | -
Metabolism (Formation/Degradation) of LysValTrp | 2 H2O + Lysyl-Valyl-Tryptophan <=> lysine + tryptophan + valine | cytosol | - | - | -
Metabolism (Formation/Degradation) of PheLysPro | 2 H2O + Phenylalanyl-Lysyl-Proline <=> lysine + phenylalanine + proline | cytosol | - | - | -
Metabolism (Formation/Degradation) of PheThrLys | 2 H2O + Phenylalanyl-Threonyl-Lysine <=> lysine + phenylalanine + threonine | cytosol | - | - | -
Metabolism (Formation/Degradation) of PhetyrLys | 2 H2O + Phenylalanyl-Tyrosinyl-Lysine <=> lysine + phenylalanine + tyrosine | cytosol | - | - | -
Metabolism (Formation/Degradation) of ProLysPro | 2 H2O + Prolyl-Lysyl-Proline <=> lysine + 2 proline | cytosol | - | - | -
Metabolism (Formation/Degradation) of ProTrpLys | 2 H2O + Prolyl-Tryptophanyl-Lysine <=> lysine + proline + tryptophan | cytosol | - | - | -
Metabolism (Formation/Degradation) of SerPheLys | 2 H2O + Seryl-Phenylalanyl-Lysine <=> lysine + phenylalanine + serine | cytosol | - | - | -
Metabolism (Formation/Degradation) of TrpLys | H2O + Tryptophanyl-Lysine <=> lysine + tryptophan | cytosol | - | - | -
Metabolism (Formation/Degradation) of ValLystyr | 2 H2O + Valyl-Lysyl-Tyrosine <=> lysine + tyrosine + valine | cytosol | - | - | -
Metabolism (Formation/Degradation) of Leutyrtyr | 2 H2O + Leucyl-Tyrosyl-Tyrosine <=> leucine + 2 tyrosine | cytosol | - | - | -
Metabolism (Formation/Degradation) of LeuLeuTrp | 2 H2O + Leucyl-Leucyl-Tryptophan <=> 2 leucine + tryptophan | cytosol | - | - | -
Metabolism (Formation/Degradation) of LeuPro | H2O + Leucyl-Proline <=> leucine + proline | cytosol | - | - | -
Metabolism (Formation/Degradation) of LeuSerTrp | 2 H2O + Leucyl-Seryl-Tryptophan <=> leucine + serine + tryptophan | cytosol | - | - | -
Metabolism (Formation/Degradation) of LeuTrp | H2O + Leucyl-Tryptophan <=> leucine + tryptophan | cytosol | - | - | -
Metabolism (Formation/Degradation) of LeuVal | H2O + Leucyl-Valine <=> leucine + valine | cytosol | - | - | -
Metabolism (Formation/Degradation) of PheLeu | H2O + Phenylalanyl-Leucine <=> leucine + phenylalanine | cytosol | - | - | -
Metabolism (Formation/Degradation) of PheTrpLeu | 2 H2O + Phenylalanyl-Tryptophanyl-Leucine <=> leucine + phenylalanine + tryptophan | cytosol | - | - | -
Metabolism (Formation/Degradation) of TrpLeuVal | 2 H2O + Tryptophanyl-Leucyl-Valine <=> leucine + tryptophan + valine | cytosol | - | - | -
Metabolism (Formation/Degradation) of TrpProLeu | 2 H2O + Tryptophanyl-Prolyl-Leucine <=> leucine + proline + tryptophan | cytosol | - | - | -
Metabolism (Formation/Degradation) of ValLeuPhe | 2 H2O + Valyl-Leucyl-Phenylalanine <=> leucine + phenylalanine + valine | cytosol | - | - | -
Metabolism (Formation/Degradation) of MetTrpPhe | 2 H2O + Methionyl-Tryptophanyl-Phenylalanine <=> methionine + phenylalanine + tryptophan | cytosol | - | - | -
Metabolism (Formation/Degradation) of ThrtyrMet | 2 H2O + Threonyl-Tyrosyl-Methionine <=> methionine + threonine + tyrosine | cytosol | - | - | -
Metabolism (Formation/Degradation) of TrpMetVal | 2 H2O + Tryptophanyl-Methionyl-Valine <=> methionine + tryptophan + valine | cytosol | - | - | -
Metabolism (Formation/Degradation) of TyrValMet | 2 H2O + Tyrosyl-Valyl-Methionine <=> methionine + tyrosine + valine | cytosol | - | - | -
Metabolism (Formation/Degradation) of Phetyr | H2O + Phenylalanyl-Tyrosine <=> phenylalanine + tyrosine | cytosol | - | - | -
Metabolism (Formation/Degradation) of PhePhe | H2O + Phenylalanyl-Phenylalanine <=> 2 phenylalanine | cytosol | - | - | -
Metabolism (Formation/Degradation) of PheSerTrp | 2 H2O + Phenylalanyl-Seryl-Tryptophan <=> phenylalanine + serine + tryptophan | cytosol | - | - | -
Metabolism (Formation/Degradation) of ProPhe | H2O + Prolyl-Phenylalanine <=> phenylalanine + proline | cytosol | - | - | -
Metabolism (Formation/Degradation) of TrpPhe | H2O + Tryptophanyl-Phenylalanine <=> phenylalanine + tryptophan | cytosol | - | - | -
Metabolism (Formation/Degradation) of TyrPhetyr | 2 H2O + Tyrosyl-Phenylalanyl-Tyrosine <=> phenylalanine + 2 tyrosine | cytosol | - | - | -
Metabolism (Formation/Degradation) of TyrTrpPhe | 2 H2O + Tyrosyl-Tryptophanyl-Phenylalanine <=> phenylalanine + tryptophan + tyrosine | cytosol | - | - | -
Metabolism (Formation/Degradation) of ValTrpPhe | 2 H2O + Valyl-Tryptophanyl-Phenylalanine <=> phenylalanine + tryptophan + valine | cytosol | - | - | -
Metabolism (Formation/Degradation) of ProTrpThr | 2 H2O + Prolyl-Tryptophanyl-Threonine <=> proline + threonine + tryptophan | cytosol | - | - | -
Metabolism (Formation/Degradation) of ProProPro | 2 H2O + Prolyl-Prolyl-Proline <=> 3 proline | cytosol | - | - | -
Metabolism (Formation/Degradation) of TrpProVal | 2 H2O + Tryptophanyl-Prolyl-Valine <=> proline + tryptophan + valine | cytosol | - | - | -
Metabolism (Formation/Degradation) of ValProTrp | 2 H2O + Valyl-Prolyl-Tryptophan <=> proline + tryptophan + valine | cytosol | - | - | -
Metabolism (Formation/Degradation) of TrpGlyLeu | tryptophan + Glycylleucine <=> H2O + Tryptophanyl-Glycyl-Leucine | cytosol | - | - | -
Metabolism (Formation/Degradation) of TrpGlyPhe | tryptophan + Glycyl-Phenylalanine <=> H2O + Tryptophanyl-Glycyl-Phenylalanine | cytosol | - | - | -
Metabolism (Formation/Degradation) of TrpProGly | tryptophan + L-Prolinylglycine <=> H+ + H2O + Tryptophanyl-Prolyl-Glycine | cytosol | - | - | -
Metabolism (Formation/Degradation) of TrpSertyr | 2 H2O + Tryptophanyl-Seryl-Tyrosine <=> serine + tryptophan + tyrosine | cytosol | - | - | -
Metabolism (Formation/Degradation) of TrpThrtyr | 2 H2O + Tryptophanyl-Threonyl-Tyrosine <=> threonine + tryptophan + tyrosine | cytosol | - | - | -
Metabolism (Formation/Degradation) of TyrThr | H2O + Tyrosyl-Threonine <=> threonine + tyrosine | cytosol | - | - | -
Metabolism (Formation/Degradation) of Trptyrtyr | 2 H2O + Tryptophanyl-Tyrosyl-Tyrosine <=> tryptophan + 2 tyrosine | cytosol | - | - | -
Metabolism (Formation/Degradation) of ValTrpVal | 2 H2O + Valyl-Tryptophanyl-Valine <=> tryptophan + 2 valine | cytosol | - | - | -
Metabolism (Formation/Degradation) of ValVal | H2O + Valyl-Valine <=> 2 valine | cytosol | - | - | -
Metabolism (Formation/Degradation) of Tyrtyr | H2O + Tyrosyl-Tyrosine <=> 2 tyrosine | cytosol | - | - | -